Photobacterium_phosphoreum_A12_bc58_testmultiplegenomes (TheMEMOLab/SalmonMicrobialGenomeAtlas_SMGA): Glyoxylate and dicarboxylate metabolism
Organism: Photobacterium phosphoreum
8 reactions and 14 genes.

1. (R)-3-Hydroxybutanoyl-CoA:NADP+ oxidoreductase (3HBCOAOX)
   (R)-3-hydroxybutanoyl-CoA(4-) + NADP+ <-> Acetoacetyl-CoA + H+ + NADPH  (cytosol)
   Genes: Photobacterium_phosphoreum_A12_bc58__testmultiplegenomes.RAST.CDS.4287

2. Formate Dehydrogenase (FDH), EC 1.2.1.2
   Formate + NAD+ -> CO2 + NADH  (cytosol)
   Genes: (Photobacterium_phosphoreum_A12_bc58__testmultiplegenomes.RAST.CDS.1277 or Photobacterium_phosphoreum_A12_bc58__testmultiplegenomes.RAST.CDS.2291) or (Photobacterium_phosphoreum_A12_bc58__testmultiplegenomes.RAST.CDS.1280 or Photobacterium_phosphoreum_A12_bc58__testmultiplegenomes.RAST.CDS.1279) or (Photobacterium_phosphoreum_A12_bc58__testmultiplegenomes.RAST.CDS.2193 or Photobacterium_phosphoreum_A12_bc58__testmultiplegenomes.RAST.CDS.2192) or Photobacterium_phosphoreum_A12_bc58__testmultiplegenomes.RAST.CDS.1278

3. Glyoxylate synthase, reversible (GLXS)
   CoA + H+ + L-malate <-> Acetyl-CoA + glyoxylate + H2O  (cytosol)
   Genes: Photobacterium_phosphoreum_A12_bc58__testmultiplegenomes.RAST.CDS.1307

4. Glyoxylate Oxidase (GLXO1)
   glyoxylate + H2O + NAD+ -> 2 H+ + NADH + oxalate(2-)  (cytosol)
   Genes: Photobacterium_phosphoreum_A12_bc58__testmultiplegenomes.RAST.CDS.4673

5. Glycolate Dehydrogenase (NADP) (GLYCLTDy), EC 1.1.1.79
   glyoxylate + H+ + NADPH -> glycolate + NADP+  (cytosol)
   Genes: Photobacterium_phosphoreum_A12_bc58__testmultiplegenomes.RAST.CDS.979

6. Phosphoglycolate Phosphatase (PGLYCP), EC 3.1.3.18
   2-phosphonatoglycolate(3-) + H2O -> glycolate + phosphate  (cytosol)
   Genes: Photobacterium_phosphoreum_A12_bc58__testmultiplegenomes.RAST.CDS.2185 or Photobacterium_phosphoreum_A12_bc58__testmultiplegenomes.RAST.CDS.365

7. tartronate semialdehyde reductase irreversible (TRSAR)
   2-Hydroxy-3-oxopropanoate + H+ + NADH -> D-glycerate + NAD+  (cytosol)
   Genes: Photobacterium_phosphoreum_A12_bc58__testmultiplegenomes.RAST.CDS.4365

8. tartronate semialdehyde reductase, NADP (TRSARry)
   2-Hydroxy-3-oxopropanoate + H+ + NADPH <-> D-glycerate + NADP+  (cytosol)
   Genes: Photobacterium_phosphoreum_A12_bc58__testmultiplegenomes.RAST.CDS.4365